# Methane metabolism - Photobacterium sp. CCB-ST2H9
KEGG pathway phot00680
Organism: Photobacterium sp. CCB-ST2H9 (Prokaryotes > Bacteria > other Gammaproteobacteria > Photobacterium)
Projected from a reference pathway through KEGG orthologs, so not all of it need apply to this organism.
Only part of this genome's gene assignments is listed here.
Class: Metabolism > Energy metabolism

Methane is metabolized principally by methanotrophs and methanogens in the global carbon cycle. Methanotrophs consume methane as the only source of carbon, while methanogens produce methane as a metabolic byproduct. Methylotrophs, which are microorganisms that can obtain energy for growth by oxidizing one-carbon compounds, such as methanol and methane, are situated between methanotrophs and methanogens. Methanogens can obtain energy for growth by converting a limited number of substrates to methane under anaerobic conditions. Three types of methanogenic pathways are known: CO2 to methane, methanol to methane, and acetate to methane. Methanogens use 2-mercaptoethanesulfonate (CoM; coenzyme M) as the terminal methyl carrier in methanogenesis and have four enzymes for CoM biosynthesis. Coenzyme B-Coenzyme M heterodisulfide reductase (Hdr), requiring for the final reaction steps of methanogenic pathway, is divided into two types: cytoplasmic HdrABC in most methanogens and membrane-bound HdrED in Methanosarcina species. In methanotrophs and methyltrophs methane is oxidized to form formaldehyde, which is at the diverging point for further oxidation to CO2 for energy source and assimilation for biosynthesis. There are three pathways that convert formaldehyde to C2 or C3 compounds: serine pathway, ribulose monophosphate pathway, and xylulose monophosphate pathway. The first two pathways are found in prokaryotes and the third is found in yeast. As a special case of methylotrophs, various amines can be used as carbon sources in trimethylamine metabolism.

Serine biosynthesis, glycerate-3P => serine (module M00020, partly present)
1. 3-Phospho-D-glycerate => 3-Phosphonooxypyruvate. Reaction R01513.
2. 3-Phosphonooxypyruvate => O-Phospho-L-serine. O-Phospho-L-serine + 2-Oxoglutarate <=> 3-Phosphonooxypyruvate + L-Glutamate (R04173, EC 2.6.1.52). Catalysed by phosphoserine aminotransferase: serC (L4174_010500).
3. O-Phospho-L-serine => L-Serine. O-Phospho-L-serine + H2O <=> L-Serine + Orthophosphate (R00582, EC 3.1.3.3). Catalysed by phosphoserine phosphatase: serB (L4174_013000); phosphoserine / homoserine phosphotransferase: thrH (L4174_014320).

Formaldehyde assimilation, xylulose monophosphate pathway (module M00344, partly present)
1. Formaldehyde => Glycerone. Reaction R01440.
2. Glycerone => Glycerone phosphate. Reaction R01011.
3. Glycerone phosphate <=> D-Fructose 1,6-bisphosphate. D-Fructose 1,6-bisphosphate <=> Glycerone phosphate + D-Glyceraldehyde 3-phosphate (R01068, EC 4.1.2.13). Catalysed by fructose-bisphosphate aldolase, class II: fbaA (L4174_002510).
4. D-Fructose 1,6-bisphosphate => D-Fructose 6-phosphate. D-Fructose 1,6-bisphosphate + H2O <=> D-Fructose 6-phosphate + Orthophosphate (R00762, EC 3.1.3.11). Catalysed by fructose-1,6-bisphosphatase II: glpX (L4174_001090); fructose-1,6-bisphosphatase I: fbp (L4174_014400).

Further reactions
  L-Serine => Hydroxypyruvate. L-Serine + Glyoxylate <=> Hydroxypyruvate + Glycine (R00588, EC 2.6.1.45). Catalysed by alanine-glyoxylate transaminase / serine-glyoxylate transaminase / serine-pyruvate transaminase: L4174_001645.
  2-Phospho-D-glycerate <=> Phosphoenolpyruvate. 2-Phospho-D-glycerate <=> Phosphoenolpyruvate + H2O (R00658, EC 4.2.1.11). Catalysed by enolase 1/2/3: eno (L4174_002695).
  Phosphoenolpyruvate => Oxaloacetate. Orthophosphate + Oxaloacetate <=> H2O + Phosphoenolpyruvate + CO2 (R00345, EC 4.1.1.31). Catalysed by phosphoenolpyruvate carboxylase: ppc (L4174_001180).
  Oxaloacetate => (S)-Malate. (S)-Malate + NAD+ <=> Oxaloacetate + NADH + H+ (R00342, EC 1.1.1.37). Catalysed by malate dehydrogenase: mdh (L4174_014365).
  Coenzyme M 7-mercaptoheptanoylthreonine-phosphate heterodisulfide => Coenzyme B + Coenzyme M. Coenzyme B + Coenzyme M + 2 Reduced ferredoxin + 2 CO2 + 2 H+ <=> Coenzyme M 7-mercaptoheptanoylthreonine-phosphate heterodisulfide + 2 Oxidized ferredoxin + 2 Formate (R11944, EC 1.8.98.6). Catalysed by formate dehydrogenase (coenzyme F420) alpha subunit: fdhF (L4174_007680).
  Acetyl phosphate <=> Acetyl-CoA. Acetyl-CoA + Orthophosphate <=> CoA + Acetyl phosphate (R00230, EC 2.3.1.8). Catalysed by phosphate acetyltransferase: pta (L4174_003895).
  Acetate <=> Acetyl-CoA. ATP + Acetate + CoA <=> AMP + Diphosphate + Acetyl-CoA (R00235, EC 6.2.1.1). Catalysed by acetyl-CoA synthetase: acsA (L4174_007725), acs (L4174_015390).
  (2R)-3-Sulfolactate => 3-Sulfopyruvate. (2R)-3-Sulfolactate + NAD+ <=> 3-Sulfopyruvate + NADH + H+ (R07136, EC 1.1.1.37). Catalysed by malate dehydrogenase: mdh.
  D-Fructose 6-phosphate => D-Fructose 1,6-bisphosphate. ATP + D-Fructose 6-phosphate <=> ADP + D-Fructose 1,6-bisphosphate (R00756, EC 2.7.1.11). Catalysed by 6-phosphofructokinase 1: pfkA (L4174_001060).
  2-Phospho-D-glycerate <=> 3-Phospho-D-glycerate (R01518, EC 5.4.2.12). Catalysed by 2,3-bisphosphoglycerate-independent phosphoglycerate mutase: gpmM (L4174_001015).
  Formate => CO2. Formate + Coenzyme F420 <=> CO2 + Reduced coenzyme F420 (R10797, EC 1.17.98.3). Catalysed by formate dehydrogenase (coenzyme F420) alpha subunit: fdhF.
  S-(Hydroxymethyl)glutathione => S-Formylglutathione. S-(Hydroxymethyl)glutathione + NAD+ <=> S-Formylglutathione + NADH + H+ (R06983, EC 1.1.1.284). Catalysed by S-(hydroxymethyl)glutathione dehydrogenase / alcohol dehydrogenase: L4174_012415.
  S-Formylglutathione => Formate. S-Formylglutathione + H2O <=> Formate + Glutathione (R00527, EC 3.1.2.12). Catalysed by S-formylglutathione hydrolase: fghA (L4174_012420), fghA (L4174_020840).
